Organism: Filimonas effusa. Proteins placed by automatic annotation (unreviewed entries).

Sub-pathway: 3-deoxy-D-manno-octulosonate from D-ribulose 5-phosphate
Step 2 of 3: 3-deoxy-8-phosphooctulonate synthase (EC 2.5.1.55). Genes: ESB13_00635 (A0A4Q1D9I5)
  D-arabinose 5-phosphate + phosphoenolpyruvate + H2O = 3-deoxy-alpha-D-manno-2-octulosonate-8-phosphate + phosphate [RHEA:14053]

Pathway: 3-deoxy-D-manno-octulosonate biosynthesis (carbohydrate biosynthesis) in Filimonas effusa.
